A KEGG organism pathway
Organism: Planococcus glaciei (Prokaryotes > Bacteria > Bacilli > Planococcus)
Genes are placed on KEGG's reference pathway by orthology. The organism may not use every step.

[Genes]
- FK545_04105: ATP-dependent helicase [K03657; EC 5.6.2.4]
- polA (FK545_14985): DNA polymerase I [K02335; EC 2.7.7.7]

Name of this pathway: Nucleotide excision repair - Planococcus glaciei
KEGG pathway pgq03420
Class: Genetic Information Processing > Replication and repair
